A KEGG organism pathway
Organism: Myxococcus virescens (Prokaryotes > Bacteria > Myxococcota > Myxococcus)
Projected from a reference pathway through KEGG orthologs, so not all of it need apply to this organism.
Only part of this genome's gene assignments is listed here.

## Reaction sequence 1 (genes listed for only part of it)
1. L-Arginine => Agmatine. L-Arginine <=> Agmatine + CO2 (R00566, EC 4.1.1.19). Catalysed by arginine decarboxylase: speA (ACN6A1_22705).
2. Agmatine => Putrescine. Agmatine + H2O <=> Putrescine + Urea (R01157, EC 3.5.3.11). Catalysed by agmatinase: ACN6A1_14415.
3. New starting compound: S-Adenosyl-L-methionine => S-Adenosylmethioninamine. S-Adenosyl-L-methionine + H+ <=> S-Adenosylmethioninamine + CO2 (R00178, EC 4.1.1.50). Catalysed by S-adenosylmethionine decarboxylase: speD (ACN6A1_30795).
4. S-Adenosylmethioninamine + Putrescine => Spermidine. Reaction R01920.

## Further reactions
N2-Succinyl-L-arginine => N2-Succinyl-L-ornithine. N2-Succinyl-L-arginine + 2 H2O <=> N2-Succinyl-L-ornithine + CO2 + 2 Ammonia (R04189, EC 3.5.3.23). Catalysed by succinylarginine dihydrolase: astB (ACN6A1_31415).
N4-Acetylaminobutanal => 4-Acetamidobutanoate. N4-Acetylaminobutanal + NAD+ + H2O <=> 4-Acetamidobutanoate + NADH + H+ (R05050, EC 1.2.1.3). Catalysed by aldehyde dehydrogenase (NAD+): ACN6A1_01715, ACN6A1_33585, ACN6A1_33590.
L-Glutamate => L-Glutamyl 5-phosphate. ATP + L-Glutamate <=> ADP + L-Glutamyl 5-phosphate (R00239, EC 2.7.2.11). Catalysed by glutamate 5-kinase: proB (ACN6A1_30135).
L-Ornithine <=> L-Glutamate 5-semialdehyde. L-Ornithine + 2-Oxoglutarate <=> L-Glutamate 5-semialdehyde + L-Glutamate (R00667, EC 2.6.1.13). Catalysed by ornithine--oxo-acid transaminase: rocD (ACN6A1_37200).
4-Aminobutyraldehyde => 4-Aminobutanoate. 4-Aminobutyraldehyde + NADP+ + H2O <=> 4-Aminobutanoate + NADPH + H+ (R01986, EC 1.2.1.3). Catalysed by aldehyde dehydrogenase (NAD+): ACN6A1_01715, ACN6A1_33585, ACN6A1_33590.
4-Aminobutyraldehyde => 4-Aminobutanoate. 4-Aminobutyraldehyde + NAD+ + H2O <=> 4-Aminobutanoate + NADH + H+ (R02549, EC 1.2.1.3). Catalysed by aldehyde dehydrogenase (NAD+): ACN6A1_01715, ACN6A1_33585, ACN6A1_33590.
L-erythro-4-Hydroxyglutamate => (4R)-4-Hydroxy-2-oxoglutarate. L-erythro-4-Hydroxyglutamate + 2-Oxoglutarate <=> (4R)-4-Hydroxy-2-oxoglutarate + L-Glutamate (R05052, EC 2.6.1.1). Catalysed by aspartate aminotransferase: ACN6A1_34035.

This pathway is Arginine and proline metabolism - Myxococcus virescens.
KEGG pathway mvh00330
Class: Metabolism > Amino acid metabolism
